Organism: Zea mays Tzi8
Source: MaizeGDB_E2P2_Tzi8 E2P2 pathway table (computationally predicted pathway/genome database)

Steps:
1. UDP-α-D-glucose + H2O + 2 NAD+ => UDP-α-D-glucuronate + 2 NADH + 3 H+ (EC 1.1.1.22)
   enzyme: UDP-glucose 6-dehydrogenase, encoded by Zm00042ab051450, Zm00042ab059460, Zm00042ab223960

Genes (3): Zm00042ab051450, Zm00042ab059460, Zm00042ab223960

Pathway name: UDP-α-D-glucuronate biosynthesis (from UDP-glucose)

Identifier: PWY-7346
Synonyms: UDP-α-D-glucuronate biosynthesis; UDP-glucuronic acid biosynthesis (from UDP-glucose); UDP-GlcA biosynthesis
Pathway class: UDP-sugar Biosynthesis
Part of: UDP-α-D-xylose biosynthesis
Linked pathways: UDP-α-D-glucose -> UDP-α-D-glucose biosynthesis I
Evidence in the reference record: experimental

Summary (from the reference record of this pathway):
General Background UDP-α-D-glucuronate is a common compound found in all kingdoms of life. In some Gram-negative bacteria it is a precursor for synthesis of the O-antigen, a component of the outer membrane lipopolysaccharides (see superpathway of UDP-glucose-derived O-antigen building blocks biosynthesis), or of cell wall components such as colanic acid (see colanic acid building blocks biosynthesis). In some Gram-positive bacteria it is involved in the synthesis of the capsular polysaccharide [PMID 7929009]. In plants a large amount of the cell-wall biomass is derived from UDP-α-D-glucuronate through the complex interconversion of nucleotide sugars (for review see [PMID 15134748]). UDP-α-D-glucuronate is converted to a number of other sugars including UDP-α-D-galacturonate, UDP-α-D-xylose and UDP-β-L-arabinopyranose (see UDP-sugars interconversion), which form diverse plant cell wall hemicellulose polymers. In animals UDP-α-D-glucuronate is an intermediate in the synthesis of L-ascorbate by certain organsisms (see L-ascorbate biosynthesis IV and L-ascorbate biosynthesis V). The other anomeric form, β-D-glucuronate, is found in glycosaminoglycan side chains of proteoglycan core proteins and polymers, such as hyaluronan and chondroitin sulfate. It is also the substrate for liver glucuronosyltransferases that glucuronidate xenobiotics and some endogenous compounds in an important pathway for the metabolism of toxins and drugs. The resulting glucuronides are rapidly excreted through the biliary tract or kidneys (in [PMID 9737970]). About This Pathway The most common route for formation of UDP-α-D-glucuronate is by the hydroxylation of UDP-α-D-glucose, catalyzed by EC 1.1.1.22, UDP-glucose 6-dehydrogenase. A second route has been observed in plants, starting with the polyol myo-inositol (see UDP-α-D-glucuronate biosynthesis (from myo-inositol)).
